CTP biosynthesis via de novo pathway in Limosilactobacillus rudii

Class: Pyrimidine metabolism. Proteins placed by automatic annotation (unreviewed entries).

Sub-pathway: UDP from UMP (UMPK route)
Step 1 of 1: UMP kinase (EC 2.7.4.22). Genes: pyrH (H5S09_04845, A0A7W3YN49)
  UMP + ATP = UDP + ADP [RHEA:24400]

Sub-pathway: CTP from UDP
Step 2 of 2: CTP synthase (glutamine hydrolyzing) (EC 6.3.4.2). Genes: pyrG (H5S09_10285, A0A7W3YNL9)
  UTP + L-glutamine + ATP + H2O = CTP + L-glutamate + ADP + phosphate + 2 H(+) [RHEA:26426]
  UTP + NH4(+) + ATP = CTP + ADP + phosphate + 2 H(+) [RHEA:16597]
  L-glutamine + H2O = L-glutamate + NH4(+) [RHEA:15889]
